IMP biosynthesis via de novo pathway in Desulfoprunum benzoelyticum

Class: Purine metabolism. Proteins placed by automatic annotation (unreviewed entries).

Sub-pathway: 5-amino-1-(5-phospho-D-ribosyl)imidazole-4-carboxamide from 5-amino-1-(5-phospho-D-ribosyl)imidazole-4-carboxylate
Step 1 of 2: phosphoribosylaminoimidazolesuccinocarboxamide synthase (EC 6.3.2.6). Genes: purC (HNQ81_000398, A0A840V0E9)
  5-amino-1-(5-phospho-D-ribosyl)imidazole-4-carboxylate + L-aspartate + ATP = (2S)-2-[5-amino-1-(5-phospho-beta-D-ribosyl)imidazole-4-carboxamido]succinate + ADP + phosphate + 2 H(+) [RHEA:22628]
Step 2 of 2: adenylosuccinate lyase (EC 4.3.2.2). Genes: HNQ81_000215 (A0A840UUV8)
  (2S)-2-[5-amino-1-(5-phospho-beta-D-ribosyl)imidazole-4-carboxamido]succinate = 5-amino-1-(5-phospho-beta-D-ribosyl)imidazole-4-carboxamide + fumarate [RHEA:23920]
  N(6)-(1,2-dicarboxyethyl)-AMP = fumarate + AMP [RHEA:16853]

Sub-pathway: N(1)-(5-phospho-D-ribosyl)glycinamide from 5-phospho-alpha-D-ribose 1-diphosphate
Step 1 of 2: amidophosphoribosyltransferase (EC 2.4.2.14). Genes: HNQ81_001604 (A0A840UQF0), purF (HNQ81_002337, A0A840V6E1)
  5-phospho-beta-D-ribosylamine + L-glutamate + diphosphate = 5-phospho-alpha-D-ribose 1-diphosphate + L-glutamine + H2O [RHEA:14905]
Step 2 of 2: phosphoribosylamine--glycine ligase (EC 6.3.4.13); 5-(carboxyamino)imidazole ribonucleotide mutase (EC 5.4.99.18). Genes: purD (HNQ81_000263, A0A840UP01)
  5-phospho-beta-D-ribosylamine + glycine + ATP = N(1)-(5-phospho-beta-D-ribosyl)glycinamide + ADP + phosphate + H(+) [RHEA:17453]
  5-carboxyamino-1-(5-phospho-D-ribosyl)imidazole + H(+) = 5-amino-1-(5-phospho-D-ribosyl)imidazole-4-carboxylate [RHEA:13193]

Sub-pathway: N(2)-formyl-N(1)-(5-phospho-D-ribosyl)glycinamide from N(1)-(5-phospho-D-ribosyl)glycinamide (10-formyl THF route)
Step 1 of 1: phosphoribosylglycinamide formyltransferase 1 (EC 2.1.2.2). Genes: HNQ81_003105 (A0A840UU86)
  N(1)-(5-phospho-beta-D-ribosyl)glycinamide + (6R)-10-formyltetrahydrofolate = N(2)-formyl-N(1)-(5-phospho-beta-D-ribosyl)glycinamide + (6S)-5,6,7,8-tetrahydrofolate + H(+) [RHEA:15053]

Sub-pathway: 5-amino-1-(5-phospho-D-ribosyl)imidazole from N(2)-formyl-N(1)-(5-phospho-D-ribosyl)glycinamide
Step 1 of 2: phosphoribosylformylglycinamidine synthase (EC 6.3.5.3). Genes: purL (HNQ81_001833, A0A840UQN4)
  N(2)-formyl-N(1)-(5-phospho-beta-D-ribosyl)glycinamide + L-glutamine + ATP + H2O = 2-formamido-N(1)-(5-O-phospho-beta-D-ribosyl)acetamidine + L-glutamate + ADP + phosphate + H(+) [RHEA:17129]
Step 2 of 2: phosphoribosylformylglycinamidine cyclo-ligase (EC 6.3.3.1). Genes: purM (HNQ81_000105, A0A840UUH7)
  2-formamido-N(1)-(5-O-phospho-beta-D-ribosyl)acetamidine + ATP = 5-amino-1-(5-phospho-beta-D-ribosyl)imidazole + ADP + phosphate + H(+) [RHEA:23032]
